# Arginine biosynthesis - Segatella oris
KEGG pathway poc00220
Organism: Segatella oris (Prokaryotes > Bacteria > Bacteroidota > Segatella)
Derived from the reference map by orthology, which does not show that the pathway is active here.
Class: Metabolism > Amino acid metabolism

[Reactions]
- Ammonia => L-Glutamine. ATP + L-Glutamate + Ammonia <=> ADP + Orthophosphate + L-Glutamine (R00253, EC 6.3.1.2). Catalysed by glutamine synthetase: glnA (NCTC13071_00598).
- L-Glutamine => Carbamoyl phosphate. 2 ATP + L-Glutamine + HCO3- + H2O <=> 2 ADP + Orthophosphate + L-Glutamate + Carbamoyl phosphate (R00575, EC 6.3.5.5). Catalysed by carbamoyl-phosphate synthase large subunit: carB (NCTC13071_01778); carbamoyl-phosphate synthase small subunit: carA (NCTC13071_01779).
- L-Glutamate <=> Ammonia. L-Glutamate + NADP+ + H2O <=> 2-Oxoglutarate + Ammonia + NADPH + H+ (R00248, EC 1.4.1.4). Catalysed by glutamate dehydrogenase (NADP+): gdh (NCTC13071_01873).
- L-Glutamine => Ammonia. L-Glutamine + H2O <=> L-Glutamate + Ammonia (R00256, EC 6.3.5.5). Catalysed by carbamoyl-phosphate synthase large subunit: carB; carbamoyl-phosphate synthase small subunit: carA.
- 2-Oxoglutarate => L-Glutamate. L-Aspartate + 2-Oxoglutarate <=> Oxaloacetate + L-Glutamate (R00355, EC 2.6.1.1). Catalysed by aspartate aminotransferase: aspC (NCTC13071_01799), NCTC13071_02327.
